Ether lipid biosynthesis in Nyctiprogne leucopyga

Class: Glycerolipid metabolism. Proteins placed by automatic annotation (unreviewed entries).

Member: alkylglycerone-phosphate synthase (EC 2.5.1.26). Genes: Agps_1 (NYCLEU_R13673, A0A7L4CJL5), Agps_0 (NYCLEU_R13672, A0A7L4CKP3)
  a long chain fatty alcohol + a 1-acylglycerone 3-phosphate = a 1-O-alkylglycerone 3-phosphate + a long-chain fatty acid + H(+) [RHEA:36171]
